Tetrahydrofolate interconversion in Oryza sativa

Class: One-carbon metabolism. Proteins placed by automatic annotation (unreviewed entries).

Member: glycine hydroxymethyltransferase (EC 2.1.2.1). Genes: A0A411IZW5
  (6R)-5,10-methylene-5,6,7,8-tetrahydrofolate + glycine + H2O = (6S)-5,6,7,8-tetrahydrofolate + L-serine [RHEA:15481]
